Organism: Aquiflexum balticum DSM 16537. Proteins placed by automatic annotation (unreviewed entries).

Sub-pathway: nicotinate D-ribonucleotide from nicotinate
Step 1 of 1: nicotinate phosphoribosyltransferase (EC 6.3.4.21). Genes: SAMN00777080_4112 (A0A1W2H9B1)
  5-phospho-alpha-D-ribose 1-diphosphate + nicotinate + ATP + H2O = nicotinate beta-D-ribonucleotide + ADP + phosphate + diphosphate [RHEA:36163]

Sub-pathway: quinolinate from L-kynurenine
Step 1 of 3: kynurenine 3-monooxygenase (EC 1.14.13.9). Genes: kmo (SAMN00777080_1147, A0A1W2H270)
  L-kynurenine + NADPH + O2 + H(+) = 3-hydroxy-L-kynurenine + NADP(+) + H2O [RHEA:20545]
Step 2 of 3: kynureninase (EC 3.7.1.3). Genes: kynU (SAMN00777080_1146, A0A1W2H0W6)
  L-kynurenine + H2O = anthranilate + L-alanine + H(+) [RHEA:16813]
  3-hydroxy-L-kynurenine + H2O = 3-hydroxyanthranilate + L-alanine + H(+) [RHEA:25143]
Step 3 of 3: 3-hydroxyanthranilate 3,4-dioxygenase (EC 1.13.11.6). Genes: nbaC (SAMN00777080_1174, A0A1W2H130)
  3-hydroxyanthranilate + O2 = (2Z,4Z)-2-amino-3-carboxymuconate 6-semialdehyde [RHEA:17953]

Sub-pathway: nicotinate D-ribonucleotide from quinolinate
Step 1 of 1: nicotinate-nucleotide diphosphorylase (carboxylating) (EC 2.4.2.19). Genes: SAMN00777080_0550 (A0A1W2GZR2)
  nicotinate beta-D-ribonucleotide + CO2 + diphosphate = quinolinate + 5-phospho-alpha-D-ribose 1-diphosphate + 2 H(+) [RHEA:12733]

Sub-pathway: deamido-NAD(+) from nicotinate D-ribonucleotide
Step 1 of 1: nicotinate-nucleotide adenylyltransferase (EC 2.7.7.18). Genes: nadD (SAMN00777080_2079, A0A1W2H3G4)
  nicotinate beta-D-ribonucleotide + ATP + H(+) = deamido-NAD(+) + diphosphate [RHEA:22860]

Sub-pathway: NAD(+) from deamido-NAD(+) (L-Gln route)
Step 1 of 1: NAD(+) synthase (glutamine-hydrolyzing) (EC 6.3.5.1). Genes: nadE (SAMN00777080_2801, A0A1W2H5I8)
  deamido-NAD(+) + L-glutamine + ATP + H2O = L-glutamate + AMP + diphosphate + NAD(+) + H(+) [RHEA:24384]

Pathway: NAD(+) biosynthesis (cofactor biosynthesis) in Aquiflexum balticum DSM 16537.
